A KEGG organism pathway
Organism: Microcystis panniformis (Prokaryotes > Bacteria > Cyanobacteriota > Microcystis)
Derived from the reference map by orthology, which does not show that the pathway is active here.

[Reactions]
* L-Tyrosine => L-Tyrosyl-tRNA(Tyr). ATP + L-Tyrosine + tRNA(Tyr) <=> AMP + Diphosphate + L-Tyrosyl-tRNA(Tyr) (R02918, EC 6.1.1.1). Catalysed by tyrosyl-tRNA synthetase: VL20_6208.
* L-Alanine => L-Alanyl-tRNA. ATP + L-Alanine + tRNA(Ala) <=> AMP + Diphosphate + L-Alanyl-tRNA (R03038, EC 6.1.1.7). Catalysed by alanyl-tRNA synthetase: VL20_4358.
* L-Arginine => L-Arginyl-tRNA(Arg). ATP + L-Arginine + tRNA(Arg) <=> AMP + Diphosphate + L-Arginyl-tRNA(Arg) (R03646, EC 6.1.1.19). Catalysed by arginyl-tRNA synthetase: VL20_1739.
* L-Asparagine => L-Asparaginyl-tRNA(Asn). ATP + L-Asparagine + tRNA(Asn) <=> AMP + Diphosphate + L-Asparaginyl-tRNA(Asn) (R03648, EC 6.1.1.22). Catalysed by asparaginyl-tRNA synthetase: VL20_1345.
* L-Asparaginyl-tRNA(Asn) => L-Aspartyl-tRNA(Asn). L-Asparaginyl-tRNA(Asn) + L-Glutamate + Orthophosphate + ADP <=> L-Aspartyl-tRNA(Asn) + L-Glutamine + ATP + H2O (R04212, EC 6.3.5.6). Catalysed by aspartyl-tRNA(Asn)/glutamyl-tRNA(Gln) amidotransferase subunit A: VL20_5891; aspartyl-tRNA(Asn)/glutamyl-tRNA(Gln) amidotransferase subunit B: VL20_1228; aspartyl-tRNA(Asn)/glutamyl-tRNA(Gln) amidotransferase subunit C: VL20_3564.
* L-Cysteine => L-Cysteinyl-tRNA(Cys). ATP + L-Cysteine + tRNA(Cys) <=> AMP + Diphosphate + L-Cysteinyl-tRNA(Cys) (R03650, EC 6.1.1.16). Catalysed by cysteinyl-tRNA synthetase: VL20_5214.
* Glutaminyl-tRNA => L-Glutamyl-tRNA(Gln). Glutaminyl-tRNA + L-Glutamate + Orthophosphate + ADP <=> L-Glutamyl-tRNA(Gln) + L-Glutamine + ATP + H2O (R03905, EC 6.3.5.7). Catalysed by aspartyl-tRNA(Asn)/glutamyl-tRNA(Gln) amidotransferase subunit A: VL20_5891; aspartyl-tRNA(Asn)/glutamyl-tRNA(Gln) amidotransferase subunit B: VL20_1228; aspartyl-tRNA(Asn)/glutamyl-tRNA(Gln) amidotransferase subunit C: VL20_3564.
* Glycine => Glycyl-tRNA(Gly). ATP + Glycine + tRNA(Gly) <=> AMP + Diphosphate + Glycyl-tRNA(Gly) (R03654, EC 6.1.1.14). Catalysed by glycyl-tRNA synthetase alpha chain: VL20_2703; glycyl-tRNA synthetase beta chain: VL20_3550.
* L-Histidine => L-Histidyl-tRNA(His). ATP + L-Histidine + tRNA(His) <=> AMP + Diphosphate + L-Histidyl-tRNA(His) (R03655, EC 6.1.1.21). Catalysed by histidyl-tRNA synthetase: VL20_6248.
* L-Isoleucine => L-Isoleucyl-tRNA(Ile). ATP + L-Isoleucine + tRNA(Ile) <=> AMP + Diphosphate + L-Isoleucyl-tRNA(Ile) (R03656, EC 6.1.1.5). Catalysed by isoleucyl-tRNA synthetase: VL20_2370.
* L-Leucine => L-Leucyl-tRNA. ATP + L-Leucine + tRNA(Leu) <=> AMP + Diphosphate + L-Leucyl-tRNA (R03657, EC 6.1.1.4). Catalysed by leucyl-tRNA synthetase: VL20_6056.
* L-Lysine => L-Lysyl-tRNA. ATP + L-Lysine + tRNA(Lys) <=> AMP + Diphosphate + L-Lysyl-tRNA (R03658, EC 6.1.1.6). Catalysed by lysyl-tRNA synthetase, class II: VL20_5202.
* L-Methionine => L-Methionyl-tRNA. ATP + L-Methionine + tRNA(Met) <=> AMP + Diphosphate + L-Methionyl-tRNA (R03659, EC 6.1.1.10). Catalysed by methionyl-tRNA synthetase: VL20_2721.
* L-Methionyl-tRNA + 10-Formyltetrahydrofolate <=> Tetrahydrofolate + N-Formylmethionyl-tRNA (R03940, EC 2.1.2.9). Catalysed by methionyl-tRNA formyltransferase: VL20_1550.
* L-Phenylalanine => L-Phenylalanyl-tRNA(Phe). ATP + L-Phenylalanine + tRNA(Phe) <=> AMP + Diphosphate + L-Phenylalanyl-tRNA(Phe) (R03660, EC 6.1.1.20). Catalysed by phenylalanyl-tRNA synthetase alpha chain: VL20_2025; phenylalanyl-tRNA synthetase beta chain: VL20_5684.
* L-Proline => L-Prolyl-tRNA(Pro). ATP + L-Proline + tRNA(Pro) <=> AMP + Diphosphate + L-Prolyl-tRNA(Pro) (R03661, EC 6.1.1.15). Catalysed by prolyl-tRNA synthetase: VL20_2637.
* L-Serine => L-Seryl-tRNA(Ser). ATP + L-Serine + tRNA(Ser) <=> AMP + Diphosphate + L-Seryl-tRNA(Ser) (R03662, EC 6.1.1.11). Catalysed by seryl-tRNA synthetase: VL20_1895.
* L-Threonine => L-Threonyl-tRNA(Thr). ATP + L-Threonine + tRNA(Thr) <=> AMP + Diphosphate + L-Threonyl-tRNA(Thr) (R03663, EC 6.1.1.3). Catalysed by threonyl-tRNA synthetase: VL20_4197, VL20_1792.
* L-Tryptophan => L-Tryptophanyl-tRNA(Trp). ATP + L-Tryptophan + tRNA(Trp) <=> AMP + Diphosphate + L-Tryptophanyl-tRNA(Trp) (R03664, EC 6.1.1.2). Catalysed by tryptophanyl-tRNA synthetase: VL20_4014.
* L-Valine => L-Valyl-tRNA(Val). ATP + L-Valine + tRNA(Val) <=> AMP + Diphosphate + L-Valyl-tRNA(Val) (R03665, EC 6.1.1.9). Catalysed by valyl-tRNA synthetase: VL20_2155.
* L-Aspartate => L-Aspartyl-tRNA(Asp). tRNA(Asp) + L-Aspartate + ATP <=> L-Aspartyl-tRNA(Asp) + Diphosphate + AMP (R05577, EC 6.1.1.12). Catalysed by aspartyl-tRNA synthetase: VL20_5464.
* L-Glutamate => L-Glutamyl-tRNA(Glu). tRNA(Glu) + L-Glutamate + ATP <=> L-Glutamyl-tRNA(Glu) + Diphosphate + AMP (R05578, EC 6.1.1.17). Catalysed by glutamyl-tRNA synthetase: VL20_1569.
* L-Serine => L-Seryl-tRNA(Sec). ATP + L-Serine + tRNA(Sec) <=> AMP + Diphosphate + L-Seryl-tRNA(Sec) (R08218, EC 6.1.1.11). Catalysed by seryl-tRNA synthetase: VL20_1895.

[Other genes on the map]
* VL20_6565: tRNA-Ala [K14218]
* VL20_6557: tRNA-Ala [K14218]
* VL20_6524: tRNA-Ala [K14218]
* VL20_6536: tRNA-Arg [K14219]
* VL20_6564: tRNA-Arg [K14219]
* VL20_6529: tRNA-Arg [K14219]
* VL20_6531: tRNA-Arg [K14219]
* VL20_6533: tRNA-Asn [K14220]
* VL20_6523: tRNA-Asp [K14221]
* VL20_6540: tRNA-Cys [K14222]
* VL20_6544: tRNA-Gln [K14223]
* VL20_6530: tRNA-Glu [K14224]
* VL20_6526: tRNA-Gly [K14225]
* VL20_6537: tRNA-Gly [K14225]
* VL20_6551: tRNA-Gly [K14225]
* VL20_6562: tRNA-His [K14226]
* VL20_6555: tRNA-Ile [K14227]
* VL20_6560: tRNA-Ile [K14227]
* VL20_6528: tRNA-Leu [K14228]
* VL20_6563: tRNA-Leu [K14228]
* VL20_6525: tRNA-Leu [K14228]
* VL20_6527: tRNA-Leu [K14228]
* VL20_6534: tRNA-Leu [K14228]
* VL20_6535: tRNA-Lys [K14229]
* VL20_6521: tRNA-Met [K14230]
* VL20_6543: tRNA-Met [K14230]
* VL20_6545: tRNA-Met [K14230]
* VL20_6539: tRNA-Phe [K14231]
* VL20_6566: tRNA-Pro [K14232]
* VL20_6520: tRNA-Pro [K14232]
* VL20_6542: tRNA-Pro [K14232]
* VL20_6541: tRNA-Ser [K14233]
* VL20_6552: tRNA-Ser [K14233]
* VL20_6567: tRNA-Ser [K14233]
* VL20_6532: tRNA-Ser [K14233]
* VL20_6548: tRNA-Thr [K14234]
* VL20_6546: tRNA-Thr [K14234]
* VL20_6550: tRNA-Thr [K14234]
* VL20_6549: tRNA-Trp [K14235]
* VL20_6547: tRNA-Tyr [K14236]
* VL20_6538: tRNA-Val [K14237]
* VL20_6522: tRNA-Val [K14237]

The pathway described above: Aminoacyl-tRNA biosynthesis - Microcystis panniformis
KEGG pathway mpk00970
Class: Genetic Information Processing > Translation
